Gene set: PEPTIDOGLYCAN_BIOSYNTHESIS
Species: Gossypium arboreum
Database: PlantGSEA
Description: ko00550 Peptidoglycan biosynthesis

Genes (3):
Cotton_A_02753, Cotton_A_12349, Cotton_A_33762
